Target: Cnksr1
Organism: Mus musculus (translated from human by orthology)
Identifier: A2A9K7

Regulation collected from pathway and interaction resources:
- Raf1 (RAF proto-oncogene serine/threonine-protein kinase) acts on Cnksr1 [HINT, HPRD, PhosphoPoint, SPIKE; PMID 15075335, 15670823, 15845549]
- Map2k2 (Dual specificity mitogen-activated protein kinase kinase 2) acts on Cnksr1 [HPRD, PhosphoPoint, SPIKE; PMID 9427625, 11909642]
- Src (Proto-oncogene tyrosine-protein kinase Src) activates Cnksr1 [PhosphoSite, SIGNOR, iPTMnet; PMID 24825906, 26319181]
- Map2k7 (Dual specificity mitogen-activated protein kinase kinase 7) acts on Cnksr1 [HPRD, PhosphoPoint; PMID 15753034]
- Map3k10 (Mitogen-activated protein kinase kinase kinase 10) acts on Cnksr1 [HPRD, PhosphoPoint; PMID 15753034]
- Nme1 (Nucleoside diphosphate kinase A) acts on Cnksr1 [HPRD, iPTMnet; PMID 12105213]
- Stk3 (Serine/threonine-protein kinase 3) acts on Cnksr1 [HPRD, PhosphoPoint; PMID 15075335]
- Stk4 (Serine/threonine-protein kinase 4) acts on Cnksr1 [HPRD, PhosphoPoint; PMID 15075335]
- Gli1 (Transcription activator GLI1) induces transcription of Cnksr1 [TFactS; PMID 19095649]
- Binding partners, no direction known: Brap [HPRD, SPIKE; PMID 14724641]; Cyth1 [HINT, HuRI, IntAct; PMID 33961781, 32296183]; Cyth2 [HINT, IntAct; PMID 33961781, 32296183]; Cyth3 [HINT, HPRD, HuRI, IntAct, SPIKE; PMID 33961781, 16189514, 25416956, 32296183]; Map4k1 [CA1, Cui2007, Wang; PMID 10891492]; Mapk1 [CA1, Cui2007, Wang; PMID 10891492]; Pin1 [HuRI, IntAct; PMID 25416956, 32296183]; Pin1rt1 [HuRI, IntAct; PMID 25416956, 32296183]; Rhoa [HINT, HPRD, Lit-BM-17, SPIKE; PMID 14749388, 15670823, 16189514]; Rhpn1 [HPRD, SPIKE; PMID 14749388, 16189514]; Smad4 [HPRD, SPIKE; PMID 15231748, 16189514]; Ywhah [CA1, Cui2007, Wang; PMID 10643560, 9115393]